Organism: Solanum tuberosum
Source: MapMan bin assignment (PLAZA 5.0)

Genes assigned to this bin (1):
- LOC102596235 (indole-3-glycerol phosphate synthase, chloroplastic-like)

MapMan bin: Amino acid metabolism > biosynthesis > shikimate family > tryptophan > indole-3-glycerol phosphate synthase
Identifier: 4.1.5.3.4
Parent bin: Amino acid metabolism > biosynthesis > shikimate family > tryptophan
